Organism: Zea mays Ki11
Source: MaizeGDB_E2P2_Ki11 E2P2 pathway table (computationally predicted pathway/genome database)

Steps:
1. all-trans-nonaprenyl diphosphate + 4-hydroxybenzoate => 3-nonaprenyl-4-hydroxybenzoate + diphosphate (EC 2.5.1.39)
   enzyme: 4-hydroxybenzoate polyprenyltransferase, encoded by Zm00030ab191760
2. 3-nonaprenyl-4-hydroxybenzoate + dioxygen + NADPH + H+ => 3,4-dihydroxy-5-all-trans-nonaprenylbenzoate + H2O + NADP+ (EC 1.14.13)
   no enzyme is linked to this step in the database
3. S-adenosyl-L-methionine + 3,4-dihydroxy-5-all-trans-nonaprenylbenzoate => H+ + 3-methoxy-4-hydroxy-5-all-trans-nonaprenylbenzoate + S-adenosyl-L-homocysteine (EC 2.1.1.114)
   enzyme: polyprenyldihydroxybenzoate methyltransferase, encoded by Zm00030ab350170, Zm00030ab350180, Zm00030ab350190, Zm00030ab350220, Zm00030ab350330, Zm00030ab379560
4. H+ + 3-methoxy-4-hydroxy-5-all-trans-nonaprenylbenzoate => 2-methoxy-6-(all-trans-nonaprenyl)phenol + CO2 (EC 4.1.1)
   no enzyme is linked to this step in the database
5. 2-methoxy-6-(all-trans-nonaprenyl)phenol + dioxygen + a reduced two electron carrier => 2-methoxy-6-all trans-nonaprenyl-1,4-benzoquinol + H2O + an oxidized electron carrier (EC 1.14.18)
   no enzyme is linked to this step in the database
6. S-adenosyl-L-methionine + 2-methoxy-6-all trans-nonaprenyl-1,4-benzoquinol => H+ + 6-methoxy-3-methyl-2-all-trans-nonaprenyl-1,4-benzoquinol + S-adenosyl-L-homocysteine (EC 2.1.1.201)
   enzyme: 2-methoxy-6-polyprenyl-1,4-benzoquinol methylase, encoded by Zm00030ab001830, Zm00030ab364650, Zm00030ab400830
7. 6-methoxy-3-methyl-2-all-trans-nonaprenyl-1,4-benzoquinol + dioxygen + a reduced two electron carrier => 3-demethylubiquinol-9 + H2O + an oxidized electron carrier (EC 1.14.99)
   no enzyme is linked to this step in the database
8. S-adenosyl-L-methionine + 3-demethylubiquinol-9 => H+ + ubiquinol-9 + S-adenosyl-L-homocysteine (EC 2.1.1.64)
   enzyme: 3-demethylubiquinol 3-O-methyltransferase, encoded by Zm00030ab350170, Zm00030ab350180, Zm00030ab350190, Zm00030ab350220, Zm00030ab350330, Zm00030ab379560

Genes (10): Zm00030ab191760, Zm00030ab350170, Zm00030ab350180, Zm00030ab350190, Zm00030ab350220, Zm00030ab350330, Zm00030ab379560, Zm00030ab001830, Zm00030ab364650, Zm00030ab400830

This is the pathway ubiquinol-9 biosynthesis (eukaryotic)

Identifier: PWY-5871
Synonyms: Q9 biosynthesis; ubiquinone-9 biosynthesis (eukaryotic)
Pathway class: Ubiquinol Biosynthesis
Evidence in the reference record: experimental
References: PMID 4338233, 4378394, 15784989, 12437513

Summary (from the reference record of this pathway):
General Information: In plants, the major prenylquinones are plastoquinone and ubiquinone. Although both prenylquinones share the structural feature of the trans-polyprenyl tail attached to a benzoquinone skeleton, their subcellular localization and biochemical roles are distinct. Ubiquinone exists in the inner membrane of the mitochondrion, and transfers electrons from the NADH dehydrogenase complex to the cytochrome b-c1 complex in the respiratory chain reaction (see aerobic respiration I (cytochrome c)). In addition to their function in electron transfer, both plasto- and ubiquinone, in reduced form, are involved in antioxidant activity [PMID 2352956, 7503545]. Although ubiquinone-9 is known to be synthesized in Arabidopsis very little is known concerning the different biosynthetic steps involved. The pathway presented here is based on a eukaryotic ubiquinone-9 biosynthesis pathway that has been studied in other organisms. General Background Ubiquinone (also known as coenzyme Q) is an isoprenoid quinone that functions as an electron carrier in membranes. In eukaryotes ubiquinone is found mostly within the inner mitochondrial membrane, where it functions in respiratory electron transport, transferring two electrons from either complex I (NADH dehydrogenase) or complex II (succinate-ubiquinone reductase) to complex III (bc1 complex). The quinone nucleus of ubiquinone is derived directly from 4-hydroxybenzoate, while the isoprenoid subunits of the polyisoprenoid tail are synthesized via the methylerythritol phosphate pathway I, which feeds isoprene units into the Polyprenyl Biosynthesis pathways. The number of isoprenoid subunits in the ubiquinone side chain vary in different species. For example, Saccharomyces cerevisiae S288c has 6 such subunits, Escherichia coli K12 has 8, rat and mouse have 9, and Homo sapiens has 10. The ubiquinones are often named according to the number of carbons in the side chain (e.g. ubi-30) or the number of isoprenoid subunits (e.g. Q-10). Following addition of the polyprenyl tail, the product (4-hydroxy-3-polyprenylbenzoate), is processed in three steps, namely decarboxylation, oxidation, and methylation. The prokaryotic and eukaryotic pathways differ in the order of these steps: in eukaryotes the compound is oxidized and methylated prior to decarboxylation; in prokaryotes the compound is first decarboxylated, followed by oxidation and methylation. The ubiquinone biosynthesis pathway has been elucidated primarily by the use of mutant strains that accumulate pathway intermediates; some of the enzymes in this pathway have not been biochemically characterized. About This Pathway ubiquinone-9 (Q-9) has been reported in different types of eukaryotic organisms. It is the only quinone found in many animals, including the common mammals mouse (Mus musculus) and rat (Rattus norvegicus), the fish Sander vitreus (walleye), the worm Caenorhabditis elegans [PMID 17482885], and certain insects, such as the house fly (Musca domestica) and the cabbage white butterfly Pieris rapae [PMID 13673033]. Q-9 is also synthesized by several fungal species. It has been found in the Basidiomycota species Puccinia coronata avenae f. sp. avenae, Pucciniastrum boehmeriae and Melampsora epitea, and the Ascomycota species Cyberlindnera jadinii [PMID 13673033] and Yarrowia lipolytica [PMID 3983092]. A recent study of the distribution of quinones in fungi belonging to the Eurotiales, Onygenales, and related genera, found that organisms belonging to the genus Thermoascus and Ascosphaera, as well as members of the Arthrodermataceae family, contain Q-9 [PMID 10768477]. In addition, Q-9 is found in plants, including Arabidopsis thaliana [PMID 12437513, 15784989] and in algae, including at least green algae (Cladophora) and brown algae [PMID 13673033]. For discussion of prokaryotic ubiquinone-9 biosynthesis, see the corresponding ubiquinone-9 biosynthesis (prokaryotic) pathway in MetaCyc.
